1D-myo-inositol hexakisphosphate biosynthesis V (from Ins(1,3,4)P3)

Organism: Zea mays NC358
Source: MaizeGDB_E2P2_NC358 E2P2 pathway table (computationally predicted pathway/genome database)

Reactions in order:
1. D-myo-inositol (1,3,4)-trisphosphate + ATP => H+ + D-myo-inositol (1,3,4,6)-tetrakisphosphate + ADP (EC 2.7.1.159; 2.7.1.133-RXN)
   no enzyme is linked to this step in the database
2. D-myo-inositol (1,3,4,6)-tetrakisphosphate + ATP => H+ + D-myo-inositol 1,3,4,5,6-pentakisphosphate + ADP (EC 2.7.1.140; 2.7.1.140-RXN)
   enzyme: inositol-tetrakisphosphate 5-kinase, encoded by Zm00037ab076650, Zm00037ab245360, Zm00037ab281850, Zm00037ab281870, Zm00037ab389140, Zm00037ab389570
3. D-myo-inositol (1,3,4)-trisphosphate + ATP => H+ + D-myo-inositol (1,3,4,5)-tetrakisphosphate + ADP (EC 2.7.1.159; 2.7.1.139-RXN)
   enzyme: inositol-1,3,4-trisphosphate 5/6-kinase, encoded by Zm00037ab006700, Zm00037ab024650, Zm00037ab025590, Zm00037ab039490, Zm00037ab056160, Zm00037ab097090, Zm00037ab216500, Zm00037ab217990, Zm00037ab236910, Zm00037ab243960, Zm00037ab281830, Zm00037ab322810, Zm00037ab325480, Zm00037ab377360, Zm00037ab402940
4. D-myo-inositol (1,3,4,5)-tetrakisphosphate + ATP => H+ + D-myo-inositol 1,3,4,5,6-pentakisphosphate + ADP (EC 2.7.1.151; RXN-7184)
   enzyme: inositol-polyphosphate multikinase, encoded by Zm00037ab076650, Zm00037ab245360, Zm00037ab281850, Zm00037ab281870, Zm00037ab389140, Zm00037ab389570
5. ATP + D-myo-inositol 1,3,4,5,6-pentakisphosphate => ADP + phytate + H+ (EC 2.7.1.158; RXN-7163)
   enzyme: inositol-pentakisphosphate 2-kinase, encoded by Zm00037ab067670, Zm00037ab295740, Zm00037ab437520
   follows step 2

Genes (24): Zm00037ab076650, Zm00037ab245360, Zm00037ab281850, Zm00037ab281870, Zm00037ab389140, Zm00037ab389570, Zm00037ab006700, Zm00037ab024650, Zm00037ab025590, Zm00037ab039490, Zm00037ab056160, Zm00037ab097090, Zm00037ab216500, Zm00037ab217990, Zm00037ab236910, Zm00037ab243960, Zm00037ab281830, Zm00037ab322810, Zm00037ab325480, Zm00037ab377360, Zm00037ab402940, Zm00037ab067670, Zm00037ab295740, Zm00037ab437520

Identifier: PWY-6554
Synonyms: phytate biosynthesis
Pathway class: Phytate Biosynthesis
Linked pathways: phytate -> inositol diphosphates biosynthesis
Evidence in the reference record: computational

Summary (from the reference record of this pathway):
Summary from MetaCyc: General Background 1D-myo-inositol 1,2,3,4,5,6-hexakisphosphate (phytate, phytic acid) is one of the most prevalent forms of phosphorylated inositols in the eukaryotic cell, with a total concentration of 15-100 μM [PMID 3426614, 1684044, 8435066]. It's cellular distribution is not completely known - some of it is soluble, some is "wall-papered" around membranes, while some is bound to proteins [PMID 9838040]. In plant seeds, large amount of phytate are complexed with cations and deposited as globular inclusions in membrane-bound storage bodies [PMID 15700415]. The compound has been proposed to have a number of signaling roles, including regulation of insulin exocytosis [PMID 9114007], regulation of nuclear mRNA export [PMID 10390371, 10683435], binding of the clathrin assembly proteins AP2 and AP3 [PMID 1849645, 1371119], inhibition of clathrin cage assembly [PMID 7814377, 7829485], and inhibition of serine and threonine protein phosphatases that are thought to regulate L-type Ca2+ channels [PMID 9334307]. About This Pathway In plant cells phytate serves as a storage form of myo-inositol, phosphate and mineral nutrients for utilization during seed germination and seedling growth. It is deposited within single-membrane storage organelles referred to as protein bodies and is usually present as mixed complexes with different cations, including K+, Mg2+, Ca2+, Fe2+, and Zn2+, known as phytin [PMID 11590064, 8744268]. Although phytin only makes up about 1% of the seed weight, it may contain up to 80% of the total seed phosphorus [PMID 15700415]. Phytate is also present in other plant tissues and organs such as pollen, roots, tuber and turions in smaller quantities [PMID 14568069]. One phytate biosynthetic pathway found in plants proceeds from D-myo-inositol (1,4,5)-trisphosphate (produced by phospholipase C) as described in 1D-myo-inositol hexakisphosphate biosynthesis I (from Ins(1,4,5)P3) by a series of successive phosphorylations carried out by only two enzymes. A second, indirect pathway, has been suggested to occur via D-myo-inositol (1,3,4)-trisphosphate. The pathway is indirect because D-myo-inositol (1,3,4)-trisphosphate itself is produced from D-myo-inositol (1,4,5)-trisphosphate (see D-myo-inositol (1,3,4)-trisphosphate biosynthesis). However, once formed, D-myo-inositol (1,3,4)-trisphosphate can be phosphorylated by inositol-tetrakisphosphate 1-kinase [multifunctional] (AT5G16760.1), an enzyme that does not recognize D-myo-inositol (1,4,5)-trisphosphate as substrate [PMID 14568069]. The products of AT5G16760.1 are then phosphorylated further by the same enzymes used in 1D-myo-inositol hexakisphosphate biosynthesis I (from Ins(1,4,5)P3).
